Organism: Shimia marina. Proteins placed by automatic annotation (unreviewed entries).

Sub-pathway: (S)-tetrahydrodipicolinate from L-aspartate
Step 1 of 4: aspartate kinase (EC 2.7.2.4). Genes: ask (SHM7688_02332, A0A0P1FA91)
  L-aspartate + ATP = 4-phospho-L-aspartate + ADP [RHEA:23776]
Step 2 of 4: aspartate-semialdehyde dehydrogenase (EC 1.2.1.11). Genes: asd2 (SHM7688_01917, A0A0P1ERL8)
  L-aspartate 4-semialdehyde + phosphate + NADP(+) = 4-phospho-L-aspartate + NADPH + H(+) [RHEA:24284]
Step 3 of 4: 4-hydroxy-tetrahydrodipicolinate synthase (EC 4.3.3.7). Genes: dapA_2 (SHM7688_01040, A0A0P1ENP1)
  L-aspartate 4-semialdehyde + pyruvate = (2S,4S)-4-hydroxy-2,3,4,5-tetrahydrodipicolinate + H2O + H(+) [RHEA:34171]
Step 4 of 4: 4-hydroxy-tetrahydrodipicolinate reductase (EC 1.17.1.8). Genes: dapB (SHM7688_03331, A0A0P1FF15)
  (S)-2,3,4,5-tetrahydrodipicolinate + NAD(+) + H2O = (2S,4S)-4-hydroxy-2,3,4,5-tetrahydrodipicolinate + NADH + H(+) [RHEA:35323]
  (S)-2,3,4,5-tetrahydrodipicolinate + NADP(+) + H2O = (2S,4S)-4-hydroxy-2,3,4,5-tetrahydrodipicolinate + NADPH + H(+) [RHEA:35331]

Sub-pathway: LL-2,6-diaminopimelate from (S)-tetrahydrodipicolinate (succinylase route)
Step 1 of 3: 2,3,4,5-tetrahydropyridine-2,6-dicarboxylate N-succinyltransferase (EC 2.3.1.117). Genes: dapD (SHM7688_00836, A0A0P1ELT1)
  (S)-2,3,4,5-tetrahydrodipicolinate + succinyl-CoA + H2O = (S)-2-succinylamino-6-oxoheptanedioate + CoA [RHEA:17325]
Step 3 of 3: succinyl-diaminopimelate desuccinylase (EC 3.5.1.18). Genes: dapE_1 (SHM7688_00830, A0A0P1ELR7)
  N-succinyl-(2S,6S)-2,6-diaminopimelate + H2O = (2S,6S)-2,6-diaminopimelate + succinate [RHEA:22608]

Sub-pathway: DL-2,6-diaminopimelate from LL-2,6-diaminopimelate
Step 1 of 1: diaminopimelate epimerase (EC 5.1.1.7). Genes: dapF (SHM7688_00727, A0A0P1ELJ1)
  (2S,6S)-2,6-diaminopimelate = meso-2,6-diaminopimelate [RHEA:15393]

Sub-pathway: L-lysine from DL-2,6-diaminopimelate
Step 1 of 1: diaminopimelate decarboxylase (EC 4.1.1.20). Genes: lysA (SHM7688_03740, A0A0P1EUQ3)
  meso-2,6-diaminopimelate + H(+) = L-lysine + CO2 [RHEA:15101]

Pathway: L-lysine biosynthesis via DAP pathway (amino-acid biosynthesis) in Shimia marina.
